# Fatty acid biosynthesis - Drosophila miranda
KEGG pathway dmn00061
Organism: Drosophila miranda (Eukaryotes > Animals > Insects > Diptera)
Projected from a reference pathway through KEGG orthologs, so not all of it need apply to this organism.
Class: Metabolism > Lipid metabolism

Fatty acid biosynthesis, elongation (module M00083, complete in this genome)
Step 1: Acetyl-[acyl-carrier protein] + Malonyl-[acyl-carrier protein] => Acetoacetyl-[acp]. Acetyl-[acyl-carrier protein] + Malonyl-[acyl-carrier protein] <=> Acetoacetyl-[acp] + CO2 + Acyl-carrier protein (R04355, EC 2.3.1.179, 2.3.1.85). Catalysed by fatty acid synthase, animal type: FASN3 (108154969), FASN2 (108162261), FASN1 (108162262); 3-oxoacyl-[acyl-carrier-protein] synthase II: 108155480.
Step 2: Acetoacetyl-[acp] <=> (3R)-3-Hydroxybutanoyl-[acyl-carrier protein]. (3R)-3-Hydroxybutanoyl-[acyl-carrier protein] + NADP+ <=> Acetoacetyl-[acp] + NADPH + H+ (R04533, EC 2.3.1.85). Catalysed by fatty acid synthase, animal type: FASN3, FASN2, FASN1.
Step 3: (3R)-3-Hydroxybutanoyl-[acyl-carrier protein] <=> But-2-enoyl-[acyl-carrier protein]. (3R)-3-Hydroxybutanoyl-[acyl-carrier protein] <=> But-2-enoyl-[acyl-carrier protein] + H2O (R04428, EC 2.3.1.85). Catalysed by fatty acid synthase, animal type: FASN3, FASN2, FASN1.
Step 4: But-2-enoyl-[acyl-carrier protein] <=> Butyryl-[acp]. Butyryl-[acp] + NADP+ <=> But-2-enoyl-[acyl-carrier protein] + NADPH + H+ (R04430, EC 2.3.1.85, 1.3.1.-). Catalysed by fatty acid synthase, animal type: FASN3, FASN2, FASN1; mitochondrial enoyl-[acyl-carrier protein] reductase / trans-2-enoyl-CoA reductase: 108159140, 117193641.
Step 5: Butyryl-[acp] + Malonyl-[acyl-carrier protein] => 3-Oxohexanoyl-[acp]. Butyryl-[acp] + Malonyl-[acyl-carrier protein] <=> 3-Oxohexanoyl-[acp] + CO2 + Acyl-carrier protein (R04952, EC 2.3.1.179, 2.3.1.85). Catalysed by fatty acid synthase, animal type: FASN3, FASN2, FASN1; 3-oxoacyl-[acyl-carrier-protein] synthase II: 108155480.
Step 6: 3-Oxohexanoyl-[acp] <=> (3R)-3-Hydroxyhexanoyl-[acyl-carrier protein]. (3R)-3-Hydroxyhexanoyl-[acyl-carrier protein] + NADP+ <=> 3-Oxohexanoyl-[acp] + NADPH + H+ (R04953, EC 2.3.1.85). Catalysed by fatty acid synthase, animal type: FASN3, FASN2, FASN1.
Step 7: (3R)-3-Hydroxyhexanoyl-[acyl-carrier protein] <=> trans-Hex-2-enoyl-[acp]. (3R)-3-Hydroxyhexanoyl-[acyl-carrier protein] <=> trans-Hex-2-enoyl-[acp] + H2O (R04954, EC 2.3.1.85). Catalysed by fatty acid synthase, animal type: FASN3, FASN2, FASN1.
Step 8: trans-Hex-2-enoyl-[acp] <=> Hexanoyl-[acp]. Hexanoyl-[acp] + NADP+ <=> trans-Hex-2-enoyl-[acp] + NADPH + H+ (R04956, EC 2.3.1.85, 1.3.1.-). Catalysed by fatty acid synthase, animal type: FASN3, FASN2, FASN1; mitochondrial enoyl-[acyl-carrier protein] reductase / trans-2-enoyl-CoA reductase: 108159140, 117193641.
Step 9: Hexanoyl-[acp] + Malonyl-[acyl-carrier protein] => 3-Oxooctanoyl-[acp]. Hexanoyl-[acp] + Malonyl-[acyl-carrier protein] <=> 3-Oxooctanoyl-[acp] + CO2 + Acyl-carrier protein (R04957, EC 2.3.1.179, 2.3.1.85). Catalysed by fatty acid synthase, animal type: FASN3, FASN2, FASN1; 3-oxoacyl-[acyl-carrier-protein] synthase II: 108155480.
Step 10: 3-Oxooctanoyl-[acp] <=> (3R)-3-Hydroxyoctanoyl-[acyl-carrier protein]. (3R)-3-Hydroxyoctanoyl-[acyl-carrier protein] + NADP+ <=> 3-Oxooctanoyl-[acp] + NADPH + H+ (R04536, EC 2.3.1.85). Catalysed by fatty acid synthase, animal type: FASN3, FASN2, FASN1.
Step 11: (3R)-3-Hydroxyoctanoyl-[acyl-carrier protein] <=> trans-Oct-2-enoyl-[acp]. (3R)-3-Hydroxyoctanoyl-[acyl-carrier protein] <=> trans-Oct-2-enoyl-[acp] + H2O (R04537, EC 2.3.1.85). Catalysed by fatty acid synthase, animal type: FASN3, FASN2, FASN1.
Step 12: trans-Oct-2-enoyl-[acp] <=> Octanoyl-[acp]. Octanoyl-[acp] + NADP+ <=> trans-Oct-2-enoyl-[acp] + NADPH + H+ (R04959, EC 2.3.1.85, 1.3.1.-). Catalysed by fatty acid synthase, animal type: FASN3, FASN2, FASN1; mitochondrial enoyl-[acyl-carrier protein] reductase / trans-2-enoyl-CoA reductase: 108159140, 117193641.
Step 13: Octanoyl-[acp] + Malonyl-[acyl-carrier protein] => 3-Oxodecanoyl-[acp]. Octanoyl-[acp] + Malonyl-[acyl-carrier protein] <=> 3-Oxodecanoyl-[acp] + CO2 + Acyl-carrier protein (R04960, EC 2.3.1.179, 2.3.1.85). Catalysed by fatty acid synthase, animal type: FASN3, FASN2, FASN1; 3-oxoacyl-[acyl-carrier-protein] synthase II: 108155480.
Step 14: 3-Oxodecanoyl-[acp] <=> (3R)-3-Hydroxydecanoyl-[acyl-carrier protein]. (3R)-3-Hydroxydecanoyl-[acyl-carrier protein] + NADP+ <=> 3-Oxodecanoyl-[acp] + NADPH (R04534, EC 2.3.1.85). Catalysed by fatty acid synthase, animal type: FASN3, FASN2, FASN1.
Step 15: (3R)-3-Hydroxydecanoyl-[acyl-carrier protein] <=> trans-Dec-2-enoyl-[acp]. (3R)-3-Hydroxydecanoyl-[acyl-carrier protein] <=> trans-Dec-2-enoyl-[acp] + H2O (R04535, EC 2.3.1.85). Catalysed by fatty acid synthase, animal type: FASN3, FASN2, FASN1.
Step 16: trans-Dec-2-enoyl-[acp] <=> Decanoyl-[acp]. Decanoyl-[acp] + NADP+ <=> trans-Dec-2-enoyl-[acp] + NADPH + H+ (R04962, EC 2.3.1.85, 1.3.1.-). Catalysed by fatty acid synthase, animal type: FASN3, FASN2, FASN1; mitochondrial enoyl-[acyl-carrier protein] reductase / trans-2-enoyl-CoA reductase: 108159140, 117193641.
Step 17: Decanoyl-[acp] + Malonyl-[acyl-carrier protein] => 3-Oxododecanoyl-[acp]. Decanoyl-[acp] + Malonyl-[acyl-carrier protein] <=> 3-Oxododecanoyl-[acp] + CO2 + Acyl-carrier protein (R04963, EC 2.3.1.179, 2.3.1.85). Catalysed by fatty acid synthase, animal type: FASN3, FASN2, FASN1; 3-oxoacyl-[acyl-carrier-protein] synthase II: 108155480.
Step 18: 3-Oxododecanoyl-[acp] <=> (3R)-3-Hydroxydodecanoyl-[acyl-carrier protein]. (3R)-3-Hydroxydodecanoyl-[acyl-carrier protein] + NADP+ <=> 3-Oxododecanoyl-[acp] + NADPH + H+ (R04964, EC 2.3.1.85). Catalysed by fatty acid synthase, animal type: FASN3, FASN2, FASN1.
Step 19: (3R)-3-Hydroxydodecanoyl-[acyl-carrier protein] <=> trans-Dodec-2-enoyl-[acp]. (3R)-3-Hydroxydodecanoyl-[acyl-carrier protein] <=> trans-Dodec-2-enoyl-[acp] + H2O (R04965, EC 2.3.1.85). Catalysed by fatty acid synthase, animal type: FASN3, FASN2, FASN1.
Step 20: trans-Dodec-2-enoyl-[acp] <=> Dodecanoyl-[acyl-carrier protein]. Dodecanoyl-[acyl-carrier protein] + NADP+ <=> trans-Dodec-2-enoyl-[acp] + NADPH + H+ (R04725, EC 2.3.1.85, 1.3.1.-). Catalysed by fatty acid synthase, animal type: FASN3, FASN2, FASN1; mitochondrial enoyl-[acyl-carrier protein] reductase / trans-2-enoyl-CoA reductase: 108159140, 117193641.
Step 21: Dodecanoyl-[acyl-carrier protein] + Malonyl-[acyl-carrier protein] => 3-Oxotetradecanoyl-[acp]. Dodecanoyl-[acyl-carrier protein] + Malonyl-[acyl-carrier protein] <=> 3-Oxotetradecanoyl-[acp] + CO2 + Acyl-carrier protein (R04726, EC 2.3.1.179, 2.3.1.85). Catalysed by fatty acid synthase, animal type: FASN3, FASN2, FASN1; 3-oxoacyl-[acyl-carrier-protein] synthase II: 108155480.
Step 22: 3-Oxotetradecanoyl-[acp] <=> (3R)-3-Hydroxytetradecanoyl-[acyl-carrier protein]. (3R)-3-Hydroxytetradecanoyl-[acyl-carrier protein] + NADP+ <=> 3-Oxotetradecanoyl-[acp] + NADPH + H+ (R04566, EC 2.3.1.85). Catalysed by fatty acid synthase, animal type: FASN3, FASN2, FASN1.
Step 23: (3R)-3-Hydroxytetradecanoyl-[acyl-carrier protein] <=> trans-Tetradec-2-enoyl-[acp]. (3R)-3-Hydroxytetradecanoyl-[acyl-carrier protein] <=> trans-Tetradec-2-enoyl-[acp] + H2O (R04568, EC 2.3.1.85). Catalysed by fatty acid synthase, animal type: FASN3, FASN2, FASN1.
Step 24: trans-Tetradec-2-enoyl-[acp] <=> Tetradecanoyl-[acp]. Tetradecanoyl-[acp] + NADP+ <=> trans-Tetradec-2-enoyl-[acp] + NADPH + H+ (R04967, EC 2.3.1.85, 1.3.1.-). Catalysed by fatty acid synthase, animal type: FASN3, FASN2, FASN1; mitochondrial enoyl-[acyl-carrier protein] reductase / trans-2-enoyl-CoA reductase: 108159140, 117193641.
Step 25: Tetradecanoyl-[acp] + Malonyl-[acyl-carrier protein] => 3-Oxohexadecanoyl-[acp]. Tetradecanoyl-[acp] + Malonyl-[acyl-carrier protein] <=> 3-Oxohexadecanoyl-[acp] + CO2 + Acyl-carrier protein (R04968, EC 2.3.1.179, 2.3.1.85). Catalysed by fatty acid synthase, animal type: FASN3, FASN2, FASN1; 3-oxoacyl-[acyl-carrier-protein] synthase II: 108155480.
Step 26: 3-Oxohexadecanoyl-[acp] <=> (3R)-3-Hydroxypalmitoyl-[acyl-carrier protein]. (3R)-3-Hydroxypalmitoyl-[acyl-carrier protein] + NADP+ <=> 3-Oxohexadecanoyl-[acp] + NADPH + H+ (R04543, EC 2.3.1.85). Catalysed by fatty acid synthase, animal type: FASN3, FASN2, FASN1.
Step 27: (3R)-3-Hydroxypalmitoyl-[acyl-carrier protein] <=> trans-Hexadec-2-enoyl-[acp]. (3R)-3-Hydroxypalmitoyl-[acyl-carrier protein] <=> trans-Hexadec-2-enoyl-[acp] + H2O (R04544, EC 2.3.1.85). Catalysed by fatty acid synthase, animal type: FASN3, FASN2, FASN1.
Step 28: trans-Hexadec-2-enoyl-[acp] <=> Hexadecanoyl-[acp]. Hexadecanoyl-[acp] + NADP+ <=> trans-Hexadec-2-enoyl-[acp] + NADPH + H+ (R04970, EC 2.3.1.85, 1.3.1.-). Catalysed by fatty acid synthase, animal type: FASN3, FASN2, FASN1; mitochondrial enoyl-[acyl-carrier protein] reductase / trans-2-enoyl-CoA reductase: 108159140, 117193641.

Fatty acid biosynthesis, initiation (module M00082, complete in this genome)
Step 1: Acetyl-CoA <=> Malonyl-CoA. ATP + Acetyl-CoA + HCO3- <=> ADP + Orthophosphate + Malonyl-CoA (R00742, EC 6.4.1.2). Catalysed by acetyl-CoA carboxylase / biotin carboxylase 1: ACC (108158186), 117191862.
Step 2: Malonyl-CoA => Malonyl-[acyl-carrier protein]. Malonyl-CoA + Acyl-carrier protein <=> CoA + Malonyl-[acyl-carrier protein] (R01626, EC 2.3.1.39, 2.3.1.85). Catalysed by [acyl-carrier-protein] S-malonyltransferase: beg (108152041); fatty acid synthase, animal type: FASN3, FASN2, FASN1.
Step 3: From the substrate of step 1: Acetyl-CoA => Acetyl-[acyl-carrier protein]. Acetyl-CoA + Acyl-carrier protein <=> CoA + Acetyl-[acyl-carrier protein] (R01624, EC 2.3.1.85). Catalysed by fatty acid synthase, animal type: FASN3, FASN2, FASN1.
Step 4: Acetyl-[acyl-carrier protein] + Malonyl-[acyl-carrier protein] => Acetoacetyl-[acp]. Reaction R04355 (FASN3, FASN2, FASN1, 108155480), as in step 1 of module M00083.

Further reactions
- Hexadecanoic acid => Palmitoyl-CoA. ATP + Hexadecanoic acid + CoA <=> AMP + Palmitoyl-CoA + Diphosphate (R01280, EC 6.2.1.3). Catalysed by long-chain-fatty-acid---CoA ligase: 108151416, 108159985, 117192471; long-chain-fatty-acid---CoA ligase: 108162214, bgm (108162215).
- Acyl-[acyl-carrier protein] + Malonyl-[acyl-carrier protein] => 3-Oxoacyl-[acyl-carrier protein]. Acyl-[acyl-carrier protein] + Malonyl-[acyl-carrier protein] <=> 3-Oxoacyl-[acyl-carrier protein] + CO2 + Acyl-carrier protein (R02768, EC 2.3.1.179). Catalysed by 3-oxoacyl-[acyl-carrier-protein] synthase II: 108155480.
- trans-2,3-Dehydroacyl-[acyl-carrier protein] <=> Acyl-[acyl-carrier protein]. Acyl-[acyl-carrier protein] + NADP+ <=> trans-2,3-Dehydroacyl-[acyl-carrier protein] + NADPH + H+ (R01404, EC 1.3.1.-). Catalysed by fatty acid synthase, animal type: FASN3, FASN2, FASN1; mitochondrial enoyl-[acyl-carrier protein] reductase / trans-2-enoyl-CoA reductase: 108159140, 117193641.
- Hexadecanoyl-[acp] + Malonyl-[acyl-carrier protein] => 3-Oxostearoyl-[acp]. Hexadecanoyl-[acp] + Malonyl-[acyl-carrier protein] <=> 3-Oxostearoyl-[acp] + Acyl-carrier protein + CO2 (R07762, EC 2.3.1.179). Catalysed by 3-oxoacyl-[acyl-carrier-protein] synthase II: 108155480.
- Tetradecanoyl-[acp] => Tetradecanoic acid. Tetradecanoyl-[acp] + H2O <=> Acyl-carrier protein + Tetradecanoic acid (R08159, EC 3.1.2.14). Catalysed by fatty acid synthase, animal type: FASN3, FASN2, FASN1.
- Hexadecanoyl-[acp] => Hexadecanoic acid. Hexadecanoyl-[acp] + H2O <=> Acyl-carrier protein + Hexadecanoic acid (R01706, EC 2.3.1.85). Catalysed by fatty acid synthase, animal type: FASN3, FASN2, FASN1.
- Malonyl-CoA + Acetyl-CoA => Long-chain fatty acid. Acetyl-CoA + n Malonyl-CoA + 2n NADPH + 2n H+ <=> Long-chain fatty acid + n CO2 + 2n NADP+ + (n+1) CoA + n H2O (R05188, EC 2.3.1.85). Catalysed by fatty acid synthase, animal type: FASN3, FASN2, FASN1.
- Long-chain fatty acid => Long-chain acyl-CoA. ATP + Long-chain fatty acid + CoA <=> AMP + Diphosphate + Long-chain acyl-CoA (R00390, EC 6.2.1.3). Catalysed by long-chain-fatty-acid---CoA ligase: 108151416, 108159985, 117192471; long-chain-fatty-acid---CoA ligase: 108162214, bgm.
- Malonate => Malonyl-CoA. ATP + Malonate + CoA <=> AMP + Diphosphate + Malonyl-CoA (R12300, EC 6.2.1.76, 6.2.1.-). Catalysed by malonyl-CoA/methylmalonyl-CoA synthetase: 108163390, 108163922, Acsf3 (108164940).

Other genes on the map
- ND-ACP (108151893): acyl carrier protein, mitochondrial isoform X1 [K03955]
- 108165032: estradiol 17-beta-dehydrogenase 8 [K13370; EC 1.1.1.62, 1.1.1.239]

Modules complete in this genome
- beta-Oxidation, acyl-CoA synthesis (M00086)
- Fatty acid biosynthesis, initiation (M00082)
- Fatty acid biosynthesis, elongation (M00083)
